Minicystis-rosea (paromita98/RECONSTRUCTION-OF-GENOME-SCALE-METABOLIC-MODEL): fatty acid biosynthesis initiation (type I)
Organism: Minicystis rosea
35 reactions and 32 genes.

- ATP + H2CO3 + Acetyl-CoA → H+ + ADP + Phosphate + Malonyl-CoA in the cytosol. Acetyl-CoA:carbon-dioxide ligase (ADP-forming) (EC 6.4.1.2), encoded by (NZ_CP016211_1_10719149_10720078 or NZ_CP016211_1_14590017_14588503 or NZ_CP016211_1_15134929_15133595 or NZ_CP016211_1_2610390_2608888 or NZ_CP016211_1_9509500_9507977) and NZ_CP016211_1_2266481_2265672 and (NZ_CP016211_1_2267308_2266496 or NZ_CP016211_1_7472481_7471645).
- Malonyl-CoA + ACP → CoA + Malonyl-acyl-carrierprotein- in the cytosol. Malonyl-CoA:[acyl-carrier-protein] S-malonyltransferase (EC 2.3.1.86), encoded by NZ_CP016211_1_13304001_13305551 or NZ_CP016211_1_13551650_13550145 or NZ_CP016211_1_3178756_3177104 or NZ_CP016211_1_5282130_5280631 or NZ_CP016211_1_8035431_8036960 or NZ_CP016211_1_8438867_8440465 or NZ_CP016211_1_9373393_9375018.
- H+ + Octanoyl-ACP + Malonyl-acyl-carrierprotein- → CO2 + 3-oxodecanoyl-acp + ACP in the cytosol. Octanoyl-[acyl-carrier protein]:malonyl-[acyl-carrier-protein] C-acyltransferase (decarboxylating) (EC 2.3.1.86), encoded by NZ_CP016211_1_13304001_13305551 or NZ_CP016211_1_13551650_13550145 or NZ_CP016211_1_13983376_13982402 or NZ_CP016211_1_3178756_3177104 or NZ_CP016211_1_3443720_3442746 or NZ_CP016211_1_5282130_5280631 or NZ_CP016211_1_5654920_5653655 or NZ_CP016211_1_5961538_5960567 or NZ_CP016211_1_8035431_8036960 or NZ_CP016211_1_8438867_8440465 or NZ_CP016211_1_9373393_9375018.
- H+ + NADPH + 3-oxodecanoyl-acp → NADP + (R)-3-Hydroxydecanoyl-[acyl-carrier protein] in the cytosol. (3R)-3-Hydroxydecanoyl-[acyl-carrier-protein]:NADP+ oxidoreductase (EC 2.3.1.86), encoded by NZ_CP016211_1_13304001_13305551 or NZ_CP016211_1_13551650_13550145 or NZ_CP016211_1_3178756_3177104 or NZ_CP016211_1_3427563_3426823 or NZ_CP016211_1_5282130_5280631 or NZ_CP016211_1_8035431_8036960 or NZ_CP016211_1_8438867_8440465 or NZ_CP016211_1_9373393_9375018.
- (R)-3-Hydroxydecanoyl-[acyl-carrier protein] ⇌ H2O + (2E)-Decenoyl-[acp] in the cytosol. (3R)-3-Hydroxybutanoyl-[acyl-carrier-protein] hydro-lyase (EC 2.3.1.86), encoded by NZ_CP016211_1_13304001_13305551 or NZ_CP016211_1_13551650_13550145 or NZ_CP016211_1_3178756_3177104 or NZ_CP016211_1_5282130_5280631 or NZ_CP016211_1_8035431_8036960 or NZ_CP016211_1_8438867_8440465 or NZ_CP016211_1_9373393_9375018.
- H+ + NADH + (2E)-Decenoyl-[acp] → NAD + Decanoyl-ACP in the cytosol. Decanoyl-[acyl-carrier protein]:malonyl-CoA C-acyltransferase(decarboxylating, oxoacyl- and enoyl-reducing) (EC 2.3.1.86), encoded by NZ_CP016211_1_13304001_13305551 or NZ_CP016211_1_13551650_13550145 or NZ_CP016211_1_3178756_3177104 or NZ_CP016211_1_5282130_5280631 or NZ_CP016211_1_8035431_8036960 or NZ_CP016211_1_8438867_8440465 or NZ_CP016211_1_9373393_9375018.
- H+ + Decanoyl-ACP + Malonyl-acyl-carrierprotein- → CO2 + 3-oxododecanoyl-acp + ACP in the cytosol. Decanoyl-[acyl-carrier protein]:malonyl-[acyl-carrier-protein] C-acyltransferase (decarboxylating) (EC 2.3.1.86), encoded by NZ_CP016211_1_13304001_13305551 or NZ_CP016211_1_13551650_13550145 or NZ_CP016211_1_13983376_13982402 or NZ_CP016211_1_3178756_3177104 or NZ_CP016211_1_3443720_3442746 or NZ_CP016211_1_5282130_5280631 or NZ_CP016211_1_5654920_5653655 or NZ_CP016211_1_5961538_5960567 or NZ_CP016211_1_8035431_8036960 or NZ_CP016211_1_8438867_8440465 or NZ_CP016211_1_9373393_9375018.
- NADP + D-3-Hydroxydodecanoyl-[acp] ⇌ H+ + NADPH + 3-oxododecanoyl-acp in the cytosol. (3R)-3-Hydroxydodecanoyl-[acyl-carrier-protein]:NADP+ oxidoreductase (EC 2.3.1.86), encoded by NZ_CP016211_1_13304001_13305551 or NZ_CP016211_1_13551650_13550145 or NZ_CP016211_1_3178756_3177104 or NZ_CP016211_1_3427563_3426823 or NZ_CP016211_1_5282130_5280631 or NZ_CP016211_1_8035431_8036960 or NZ_CP016211_1_8438867_8440465 or NZ_CP016211_1_9373393_9375018.
- Acetyl-CoA + ACP ⇌ CoA + Acetyl-ACP in the cytosol. acetyl-CoA:[acyl-carrier-protein] S-acetyltransferase (EC 2.3.1.38), encoded by (NZ_CP016211_1_11092982_11086092 or NZ_CP016211_1_3306683_3299469 or NZ_CP016211_1_3312991_3306824 or NZ_CP016211_1_3319440_3313033 or NZ_CP016211_1_3332032_3324326 or NZ_CP016211_1_3343126_3335324 or NZ_CP016211_1_3352576_3345668 or NZ_CP016211_1_946471_955791 or NZ_CP016211_1_958996_968469) and (NZ_CP016211_1_11097479_11094462 or NZ_CP016211_1_11100772_11097758 or NZ_CP016211_1_3324271_3321116).
- H+ + Malonyl-acyl-carrierprotein- + Acetyl-ACP → CO2 + Acetoacetyl-ACP + ACP in the cytosol. Acyl-[acyl-carrier-protein]:malonyl-[acyl-carrier-protein] C-acyltransferase (decarboxylating) (EC 2.3.1.86), encoded by NZ_CP016211_1_13304001_13305551 or NZ_CP016211_1_13551650_13550145 or NZ_CP016211_1_13983376_13982402 or NZ_CP016211_1_3178756_3177104 or NZ_CP016211_1_3443720_3442746 or NZ_CP016211_1_5282130_5280631 or NZ_CP016211_1_5654920_5653655 or NZ_CP016211_1_5961538_5960567 or NZ_CP016211_1_8035431_8036960 or NZ_CP016211_1_8438867_8440465 or NZ_CP016211_1_9373393_9375018.
- NADP + (R)-3-Hydroxybutanoyl-[acyl-carrier protein] ⇌ H+ + NADPH + Acetoacetyl-ACP in the cytosol. (3R)-3-Hydroxybutanoyl-[acyl-carrier protein]:NADP+ oxidoreductase (EC 2.3.1.86), encoded by NZ_CP016211_1_13304001_13305551 or NZ_CP016211_1_13551650_13550145 or NZ_CP016211_1_3178756_3177104 or NZ_CP016211_1_3427563_3426823 or NZ_CP016211_1_5282130_5280631 or NZ_CP016211_1_8035431_8036960 or NZ_CP016211_1_8438867_8440465 or NZ_CP016211_1_9373393_9375018.
- H+ + NADPH + (2E)-Decenoyl-[acp] → NADP + Decanoyl-ACP in the cytosol. Decanoyl-[acyl-carrier protein]:malonyl-CoA C-acyltransferase(decarboxylating, oxoacyl- and enoyl-reducing and thioester-hydrolysing) (EC 2.3.1.86, 2.3.1.85), encoded by NZ_CP016211_1_13304001_13305551 or NZ_CP016211_1_13551650_13550145 or NZ_CP016211_1_3178756_3177104 or NZ_CP016211_1_5282130_5280631 or NZ_CP016211_1_8035431_8036960 or NZ_CP016211_1_8438867_8440465 or NZ_CP016211_1_9373393_9375018.
- H+ + Myristoyl-ACP + Malonyl-acyl-carrierprotein- → CO2 + 3-oxohexadecanoyl-acp + ACP in the cytosol. Tetradecanoyl-[acyl-carrier protein]:malonyl-[acyl-carrier-protein] C-acyltransferase (decarboxylating) (EC 2.3.1.86), encoded by NZ_CP016211_1_13304001_13305551 or NZ_CP016211_1_13551650_13550145 or NZ_CP016211_1_13983376_13982402 or NZ_CP016211_1_3178756_3177104 or NZ_CP016211_1_3443720_3442746 or NZ_CP016211_1_5282130_5280631 or NZ_CP016211_1_5654920_5653655 or NZ_CP016211_1_5961538_5960567 or NZ_CP016211_1_8035431_8036960 or NZ_CP016211_1_8438867_8440465 or NZ_CP016211_1_9373393_9375018.
- NADP + R-3-hydroxypalmitoyl-acyl-carrierprotein- ⇌ H+ + NADPH + 3-oxohexadecanoyl-acp in the cytosol. (3R)-3-Hydroxypalmitoyl-[acyl-carrier-protein]:NADP+ oxidoreductase (EC 2.3.1.86), encoded by NZ_CP016211_1_13304001_13305551 or NZ_CP016211_1_13551650_13550145 or NZ_CP016211_1_3178756_3177104 or NZ_CP016211_1_3427563_3426823 or NZ_CP016211_1_5282130_5280631 or NZ_CP016211_1_8035431_8036960 or NZ_CP016211_1_8438867_8440465 or NZ_CP016211_1_9373393_9375018.
- H+ + Dodecanoyl-ACP + Malonyl-acyl-carrierprotein- → CO2 + 3-oxotetradecanoyl-acp + ACP in the cytosol. dodecanoyl-[acyl-carrier-protein]:malonyl-[acyl-carrier-protein] C-acyltransferase (decarboxylating) (EC 2.3.1.86), encoded by NZ_CP016211_1_13304001_13305551 or NZ_CP016211_1_13551650_13550145 or NZ_CP016211_1_13983376_13982402 or NZ_CP016211_1_3178756_3177104 or NZ_CP016211_1_3443720_3442746 or NZ_CP016211_1_5282130_5280631 or NZ_CP016211_1_5654920_5653655 or NZ_CP016211_1_5961538_5960567 or NZ_CP016211_1_8035431_8036960 or NZ_CP016211_1_8438867_8440465 or NZ_CP016211_1_9373393_9375018.
- NADP + HMA ⇌ H+ + NADPH + 3-oxotetradecanoyl-acp in the cytosol. (3R)-3-Hydroxytetradecanoyl-[acyl-carrier-protein]:NADP+ oxidoreductase (EC 2.3.1.86), encoded by NZ_CP016211_1_13304001_13305551 or NZ_CP016211_1_13551650_13550145 or NZ_CP016211_1_3178756_3177104 or NZ_CP016211_1_3427563_3426823 or NZ_CP016211_1_5282130_5280631 or NZ_CP016211_1_8035431_8036960 or NZ_CP016211_1_8438867_8440465 or NZ_CP016211_1_9373393_9375018.
- H+ + Butyryl-ACP + Malonyl-acyl-carrierprotein- → CO2 + 3-Oxohexanoyl-[acp] + ACP in the cytosol. butyryl-[acyl-carrier protein]:malonyl-[acyl-carrier-protein] C-acyltransferase (decarboxylating) (EC 2.3.1.86), encoded by NZ_CP016211_1_13304001_13305551 or NZ_CP016211_1_13551650_13550145 or NZ_CP016211_1_13983376_13982402 or NZ_CP016211_1_3178756_3177104 or NZ_CP016211_1_3443720_3442746 or NZ_CP016211_1_5282130_5280631 or NZ_CP016211_1_5654920_5653655 or NZ_CP016211_1_5961538_5960567 or NZ_CP016211_1_8035431_8036960 or NZ_CP016211_1_8438867_8440465 or NZ_CP016211_1_9373393_9375018.
- NADP + D-3-Hydroxyhexanoyl-[acp] ⇌ H+ + NADPH + 3-Oxohexanoyl-[acp] in the cytosol. (3R)-3-Hydroxyhexanoyl-[acyl-carrier-protein]:NADP+ oxidoreductase (EC 2.3.1.86), encoded by NZ_CP016211_1_13304001_13305551 or NZ_CP016211_1_13551650_13550145 or NZ_CP016211_1_3178756_3177104 or NZ_CP016211_1_3427563_3426823 or NZ_CP016211_1_5282130_5280631 or NZ_CP016211_1_8035431_8036960 or NZ_CP016211_1_8438867_8440465 or NZ_CP016211_1_9373393_9375018.
- H+ + Hexanoyl-ACP + Malonyl-acyl-carrierprotein- → CO2 + 3-oxooctanoyl-acp + ACP in the cytosol. hexanoyl-[acyl-carrier protein]:malonyl-[acyl-carrier-protein] C-acyltransferase (decarboxylating) (EC 2.3.1.86), encoded by NZ_CP016211_1_13304001_13305551 or NZ_CP016211_1_13551650_13550145 or NZ_CP016211_1_13983376_13982402 or NZ_CP016211_1_3178756_3177104 or NZ_CP016211_1_3443720_3442746 or NZ_CP016211_1_5282130_5280631 or NZ_CP016211_1_5654920_5653655 or NZ_CP016211_1_5961538_5960567 or NZ_CP016211_1_8035431_8036960 or NZ_CP016211_1_8438867_8440465 or NZ_CP016211_1_9373393_9375018.
- NADP + (R)-3-Hydroxyoctanoyl-[acyl-carrier protein] ⇌ H+ + NADPH + 3-oxooctanoyl-acp in the cytosol. (3R)-3-Hydroxyoctanoyl-[acyl-carrier-protein]:NADP+ oxidoreductase (EC 2.3.1.86), encoded by NZ_CP016211_1_13304001_13305551 or NZ_CP016211_1_13551650_13550145 or NZ_CP016211_1_3178756_3177104 or NZ_CP016211_1_3427563_3426823 or NZ_CP016211_1_5282130_5280631 or NZ_CP016211_1_8035431_8036960 or NZ_CP016211_1_8438867_8440465 or NZ_CP016211_1_9373393_9375018.
- H+ + NADH + But-2-enoyl-[acyl-carrier protein] → NAD + Butyryl-ACP in the cytosol. Butyryl-[acyl-carrier protein]:malonyl-CoA C-acyltransferase(decarboxylating, oxoacyl- and enoyl-reducing) (EC 2.3.1.86), encoded by NZ_CP016211_1_13304001_13305551 or NZ_CP016211_1_13551650_13550145 or NZ_CP016211_1_3178756_3177104 or NZ_CP016211_1_5282130_5280631 or NZ_CP016211_1_8035431_8036960 or NZ_CP016211_1_8438867_8440465 or NZ_CP016211_1_9373393_9375018.
- H+ + NADH + (2E)-Dodecenoyl-[acp] → NAD + Dodecanoyl-ACP in the cytosol. Dodecanoyl-[acyl-carrier protein]:malonyl-CoA C-acyltransferase(decarboxylating, oxoacyl- and enoyl-reducing) (EC 2.3.1.86), encoded by NZ_CP016211_1_13304001_13305551 or NZ_CP016211_1_13551650_13550145 or NZ_CP016211_1_3178756_3177104 or NZ_CP016211_1_5282130_5280631 or NZ_CP016211_1_8035431_8036960 or NZ_CP016211_1_8438867_8440465 or NZ_CP016211_1_9373393_9375018.
- D-3-Hydroxyhexanoyl-[acp] ⇌ H2O + (2E)-Hexenoyl-[acp] in the cytosol. (3R)-3-Hydroxybutanoyl-[acyl-carrier-protein] hydro-lyase (EC 2.3.1.86), encoded by NZ_CP016211_1_13304001_13305551 or NZ_CP016211_1_13551650_13550145 or NZ_CP016211_1_3178756_3177104 or NZ_CP016211_1_5282130_5280631 or NZ_CP016211_1_8035431_8036960 or NZ_CP016211_1_8438867_8440465 or NZ_CP016211_1_9373393_9375018.
- H+ + NADH + (2E)-Hexenoyl-[acp] → NAD + Hexanoyl-ACP in the cytosol. Hexanoyl-[acyl-carrier protein]:malonyl-CoA C-acyltransferase(decarboxylating, oxoacyl- and enoyl-reducing) (EC 2.3.1.86), encoded by NZ_CP016211_1_13304001_13305551 or NZ_CP016211_1_13551650_13550145 or NZ_CP016211_1_3178756_3177104 or NZ_CP016211_1_5282130_5280631 or NZ_CP016211_1_8035431_8036960 or NZ_CP016211_1_8438867_8440465 or NZ_CP016211_1_9373393_9375018.
- H+ + NADPH + (2E)-Hexenoyl-[acp] → NADP + Hexanoyl-ACP in the cytosol. Hexanoyl-[acyl-carrier protein]:oxoacyl- and enoyl-reducing and thioester-hydrolysing) (EC 2.3.1.86, 2.3.1.85), encoded by NZ_CP016211_1_13304001_13305551 or NZ_CP016211_1_13551650_13550145 or NZ_CP016211_1_3178756_3177104 or NZ_CP016211_1_5282130_5280631 or NZ_CP016211_1_8035431_8036960 or NZ_CP016211_1_8438867_8440465 or NZ_CP016211_1_9373393_9375018.
- R-3-hydroxypalmitoyl-acyl-carrierprotein- ⇌ H2O + (2E)-Hexadecenoyl-[acp] in the cytosol. (3R)-3-Hydroxypalmitoyl-[acyl-carrier-protein] hydro-lyase (EC 2.3.1.86), encoded by NZ_CP016211_1_13304001_13305551 or NZ_CP016211_1_13551650_13550145 or NZ_CP016211_1_3178756_3177104 or NZ_CP016211_1_5282130_5280631 or NZ_CP016211_1_8035431_8036960 or NZ_CP016211_1_8438867_8440465 or NZ_CP016211_1_9373393_9375018.
- H+ + NADH + (2E)-Hexadecenoyl-[acp] → NAD + hexadecanoyl-acp in the cytosol. Hexadecanoyl-[acyl-carrier protein]:malonyl-CoA C-acyltransferase(decarboxylating, oxoacyl- and enoyl-reducing) (EC 2.3.1.86), encoded by NZ_CP016211_1_13304001_13305551 or NZ_CP016211_1_13551650_13550145 or NZ_CP016211_1_3178756_3177104 or NZ_CP016211_1_5282130_5280631 or NZ_CP016211_1_8035431_8036960 or NZ_CP016211_1_8438867_8440465 or NZ_CP016211_1_9373393_9375018.
- H+ + NADPH + (2E)-Hexadecenoyl-[acp] → NADP + hexadecanoyl-acp in the cytosol. Hexadecanoyl-[acyl-carrier protein:malonyl-CoA C-acyltransferase(decarboxylating, oxoacyl- and enoyl-reducing and thioester-hydrolysing) (EC 2.3.1.86, 2.3.1.85), encoded by NZ_CP016211_1_13304001_13305551 or NZ_CP016211_1_13551650_13550145 or NZ_CP016211_1_3178756_3177104 or NZ_CP016211_1_5282130_5280631 or NZ_CP016211_1_8035431_8036960 or NZ_CP016211_1_8438867_8440465 or NZ_CP016211_1_9373393_9375018.
- (R)-3-Hydroxyoctanoyl-[acyl-carrier protein] → H2O + (2E)-Octenoyl-[acp] in the cytosol. (3R)-3-Hydroxybutanoyl-[acyl-carrier-protein] hydro-lyase (EC 2.3.1.86), encoded by NZ_CP016211_1_13304001_13305551 or NZ_CP016211_1_13551650_13550145 or NZ_CP016211_1_3178756_3177104 or NZ_CP016211_1_5282130_5280631 or NZ_CP016211_1_8035431_8036960 or NZ_CP016211_1_8438867_8440465 or NZ_CP016211_1_9373393_9375018.
- H+ + NADH + (2E)-Octenoyl-[acp] → NAD + Octanoyl-ACP in the cytosol. Octanoyl-[acyl-carrier protein]:malonyl-CoA C-acyltransferase(decarboxylating, oxoacyl- and enoyl-reducing) (EC 2.3.1.86), encoded by NZ_CP016211_1_13304001_13305551 or NZ_CP016211_1_13551650_13550145 or NZ_CP016211_1_3178756_3177104 or NZ_CP016211_1_5282130_5280631 or NZ_CP016211_1_8035431_8036960 or NZ_CP016211_1_8438867_8440465 or NZ_CP016211_1_9373393_9375018.
- H+ + NADPH + (2E)-Octenoyl-[acp] → NADP + Octanoyl-ACP in the cytosol. Octanoyl-[acyl-carrier protein]:malonyl-CoA C-acyltransferase(decarboxylating, oxoacyl- and enoyl-reducing and thioester-hydrolysing) (EC 2.3.1.86, 2.3.1.85), encoded by NZ_CP016211_1_13304001_13305551 or NZ_CP016211_1_13551650_13550145 or NZ_CP016211_1_3178756_3177104 or NZ_CP016211_1_5282130_5280631 or NZ_CP016211_1_8035431_8036960 or NZ_CP016211_1_8438867_8440465 or NZ_CP016211_1_9373393_9375018.
- HMA ⇌ H2O + (2E)-Tetradecenoyl-[acp] in the cytosol. (3R)-3-Hydroxypalmitoyl-[acyl-carrier-protein] hydro-lyase (EC 2.3.1.86), encoded by NZ_CP016211_1_13304001_13305551 or NZ_CP016211_1_13551650_13550145 or NZ_CP016211_1_3178756_3177104 or NZ_CP016211_1_5282130_5280631 or NZ_CP016211_1_8035431_8036960 or NZ_CP016211_1_8438867_8440465 or NZ_CP016211_1_9373393_9375018.
- H+ + NADH + (2E)-Tetradecenoyl-[acp] → NAD + Myristoyl-ACP in the cytosol. Tetradecanoyl-[acyl-carrier protein]:malonyl-CoA C-acyltransferase(decarboxylating, oxoacyl- and enoyl-reducing) (EC 2.3.1.86), encoded by NZ_CP016211_1_13304001_13305551 or NZ_CP016211_1_13551650_13550145 or NZ_CP016211_1_3178756_3177104 or NZ_CP016211_1_5282130_5280631 or NZ_CP016211_1_8035431_8036960 or NZ_CP016211_1_8438867_8440465 or NZ_CP016211_1_9373393_9375018.
- H+ + NADPH + (2E)-Tetradecenoyl-[acp] → NADP + Myristoyl-ACP in the cytosol. Tetradecanoyl-[acyl-carrier protein]:malonyl-CoA C-acyltransferase(decarboxylating, oxoacyl- and enoyl-reducing and thioester-hydrolysing) (EC 2.3.1.86, 2.3.1.85), encoded by NZ_CP016211_1_13304001_13305551 or NZ_CP016211_1_13551650_13550145 or NZ_CP016211_1_3178756_3177104 or NZ_CP016211_1_5282130_5280631 or NZ_CP016211_1_8035431_8036960 or NZ_CP016211_1_8438867_8440465 or NZ_CP016211_1_9373393_9375018.
- H+ + NADPH + (2E)-Dodecenoyl-[acp] → NADP + Dodecanoyl-ACP in the cytosol. Dodecanoyl-[acyl-carrier protein]: malonyl-CoA C-acyltransferase(decarboxylating, oxoacyl- and enoyl-reducing and thioester-hydrolysing) (EC 2.3.1.86, 2.3.1.85), encoded by NZ_CP016211_1_13304001_13305551 or NZ_CP016211_1_13551650_13550145 or NZ_CP016211_1_3178756_3177104 or NZ_CP016211_1_5282130_5280631 or NZ_CP016211_1_8035431_8036960 or NZ_CP016211_1_8438867_8440465 or NZ_CP016211_1_9373393_9375018.